Organism: Fragaria vesca
Source: MapMan bin assignment (PLAZA 5.0)

Genes assigned to this bin (1):
- FvH4_4g15510

MapMan bin: Amino acid metabolism > biosynthesis > glutamate family > histidine > imidazoleglycerol-phosphate dehydratase
Identifier: 4.1.1.2.6
Parent bin: Amino acid metabolism > biosynthesis > glutamate family > histidine
